UMP biosynthesis via de novo pathway in Aurantiacibacter marinus

Class: Pyrimidine metabolism. Proteins placed by automatic annotation (unreviewed entries).

Sub-pathway: (S)-dihydroorotate from bicarbonate
Step 1 of 3: carbamoyl-phosphate synthase (glutamine-hydrolyzing) (EC 6.3.5.5); glutaminase (EC 3.5.1.2). Genes: carA (AAV99_08925, A0A0H0XU77)
  hydrogencarbonate + L-glutamine + 2 ATP + H2O = carbamoyl phosphate + L-glutamate + 2 ADP + phosphate + 2 H(+) [RHEA:18633]
  L-glutamine + H2O = L-glutamate + NH4(+) [RHEA:15889]
Step 1 of 3: carbamoyl-phosphate synthase (glutamine-hydrolyzing) (EC 6.3.5.5); carbamoyl-phosphate synthase (ammonia) (EC 6.3.4.16). Genes: carB (AAV99_08935, A0A0H0XPI9)
  hydrogencarbonate + L-glutamine + 2 ATP + H2O = carbamoyl phosphate + L-glutamate + 2 ADP + phosphate + 2 H(+) [RHEA:18633]
  hydrogencarbonate + NH4(+) + 2 ATP = carbamoyl phosphate + 2 ADP + phosphate + 2 H(+) [RHEA:18029]
Step 2 of 3: aspartate carbamoyltransferase (EC 2.1.3.2). Genes: pyrB (AAV99_01325, A0A0H0XP21)
  carbamoyl phosphate + L-aspartate = N-carbamoyl-L-aspartate + phosphate + H(+) [RHEA:20013]
Step 3 of 3: dihydroorotase (EC 3.5.2.3). Genes: pyrC (AAV99_06720, A0A0H0XPT7)
  (S)-dihydroorotate + H2O = N-carbamoyl-L-aspartate + H(+) [RHEA:24296]

Sub-pathway: orotate from (S)-dihydroorotate (quinone route)
Step 1 of 1: dihydroorotate dehydrogenase (quinone) (EC 1.3.5.2). Genes: pyrD (AAV99_04045, A0A0H0XS84)
  (S)-dihydroorotate + a quinone = orotate + a quinol [RHEA:30187]

Sub-pathway: UMP from orotate
Step 1 of 2: orotate phosphoribosyltransferase (EC 2.4.2.10). Genes: pyrE (AAV99_06595, A0A0H0XNW4)
  orotidine 5'-phosphate + diphosphate = orotate + 5-phospho-alpha-D-ribose 1-diphosphate [RHEA:10380]
Step 2 of 2: orotidine-5'-phosphate decarboxylase (EC 4.1.1.23). Genes: pyrF (AAV99_07830, A0A0H0XNW6)
  orotidine 5'-phosphate + H(+) = UMP + CO2 [RHEA:11596]
